RNA polymerase in Yinghuangia ASG 101

Genome GCF_021165735.1 (Actinomycetota); 7 of 16 orthologous groups present.

- RpoA, DNA-directed RNA polymerase, alpha subunit/40 kD subunit (COG0202): LO772_RS14000 (WP_231778742.1, 338 aa)
- RpoB, DNA-directed RNA polymerase, beta subunit/140 kD subunit (COG0085): LO772_RS14180 (WP_231778771.1, 1161 aa)
- RpoC, DNA-directed RNA polymerase, beta' subunit/160 kD subunit (COG0086): LO772_RS14175 (WP_231778770.1, 1297 aa)
- RpoD, DNA-directed RNA polymerase, sigma subunit (sigma70/sigma32) (COG0568): LO772_RS09950 (WP_231778032.1, 524 aa), LO772_RS20485 (WP_231773481.1, 324 aa)
- RpoE, DNA-directed RNA polymerase specialized sigma subunit, sigma24 family (COG1595): LO772_RS01290 (WP_231779403.1, 292 aa), LO772_RS03740 (WP_231779415.1, 284 aa), LO772_RS03890 (WP_231776927.1, 197 aa), LO772_RS04585 (WP_231777053.1, 167 aa), LO772_RS07470 (WP_231777589.1, 313 aa), LO772_RS08000 (WP_231777685.1, 187 aa), LO772_RS08655 (WP_231779466.1, 328 aa), LO772_RS09490 (WP_231777945.1, 298 aa), LO772_RS09580 (WP_231777963.1, 166 aa), LO772_RS10885 (WP_231778203.1, 168 aa), LO772_RS11170 (WP_231778250.1, 172 aa), LO772_RS12660 (WP_231778504.1, 177 aa), LO772_RS12680 (WP_231778507.1, 259 aa), LO772_RS13215 (WP_231778603.1, 214 aa), LO772_RS13545 (WP_231778660.1, 296 aa), LO772_RS13675 (WP_231778683.1, 454 aa), LO772_RS13855 (WP_269453234.1, 197 aa), LO772_RS14885 (WP_269453212.1, 192 aa), LO772_RS15190 (WP_231778934.1, 168 aa), LO772_RS15860 (WP_269453237.1, 188 aa), LO772_RS16890 (WP_231779227.1, 185 aa), LO772_RS17990 (WP_231773047.1, 218 aa), LO772_RS19005 (WP_231779623.1, 171 aa), LO772_RS19865 (WP_231773370.1, 575 aa), LO772_RS19945 (WP_231773381.1, 261 aa), LO772_RS20790 (WP_231773532.1, 203 aa), LO772_RS21350 (WP_231773641.1, 218 aa), LO772_RS22355 (WP_231773809.1, 182 aa), LO772_RS24005 (WP_231774100.1, 319 aa), LO772_RS25160 (WP_231774306.1, 300 aa), LO772_RS26800 (WP_231774591.1, 291 aa), LO772_RS28365 (WP_231774865.1, 610 aa), LO772_RS31980 (WP_231775519.1, 176 aa), LO772_RS32025 (WP_231779792.1, 202 aa), LO772_RS32165 (WP_231775553.1, 331 aa), LO772_RS32840 (WP_231775670.1, 332 aa), LO772_RS33005 (WP_231775700.1, 182 aa), LO772_RS33130 (WP_231775722.1, 244 aa), LO772_RS33160 (WP_231775727.1, 379 aa), LO772_RS33470 (WP_231775785.1, 316 aa), LO772_RS34390 (WP_231775956.1, 336 aa), LO772_RS34725 (WP_231776017.1, 205 aa)
- RpoZ, DNA-directed RNA polymerase, subunit K/omega (COG1758): LO772_RS05395 (WP_231777208.1, 87 aa)
- FliA, DNA-directed RNA polymerase specialized sigma subunit (COG1191): LO772_RS04150 (WP_231776976.1, 300 aa), LO772_RS04645 (WP_231777064.1, 352 aa), LO772_RS08745 (WP_231777815.1, 359 aa), LO772_RS11215 (WP_231778258.1, 278 aa), LO772_RS12600 (WP_231778495.1, 323 aa), LO772_RS18610 (WP_231773151.1, 299 aa), LO772_RS18620 (WP_231773153.1, 333 aa), LO772_RS26110 (WP_231774475.1, 323 aa)
Not found in this genome: RpoE (COG3343), RpoEps (COG5503), RpoF (COG1460), RpoN (COG1508), RPB5 (COG2012), RPB7 (COG1095), RPB9 (COG1594), RPB11 (COG1761), RPC10 (COG1996)
